MapMan bin: signalling > receptor kinases > leucine rich repeat XII
Species: Physcomitrium patens
Database: MapMan bin assignment (MapMan 3, cosmoss V1.6)
Identifier: 30.2.12
Parent bin: signalling > receptor kinases

Genes assigned to this bin (19):
Pp1s102_217V6.1, Pp1s111_101V6.1, Pp1s14_447V6.1, Pp1s14_454V6.1, Pp1s161_36V6.1, Pp1s172_87V6.1, Pp1s178_122V6.1, Pp1s178_41V6.1, Pp1s182_56V6.1, Pp1s212_3V6.1, Pp1s244_6V6.1, Pp1s247_8V6.1, Pp1s281_13V6.1, Pp1s283_12V6.1, Pp1s327_34V6.1, Pp1s48_171V6.1, Pp1s5_68V6.1, Pp1s63_130V6.1, Pp1s68_46V6.1
